Lipid metabolism > fatty acid biosynthesis > plastidial fatty acid synthase (ptFAS) system > ketoacyl-ACP synthase (ptKAS) activities > ketoacyl-ACP synthase III
Ceratophyllum demersum, MapMan bin assignment (PLAZA 5.0)

Identifier: 5.1.4.2.3
Parent bin: Lipid metabolism > fatty acid biosynthesis > plastidial fatty acid synthase (ptFAS) system > ketoacyl-ACP synthase (ptKAS) activities

Genes assigned to this bin (2):
- CDE11G1032
- CDE09G1199
